# Pentose and glucuronate interconversions - Raoultibacter timonensis
KEGG pathway rts00040
Organism: Raoultibacter timonensis (Prokaryotes > Bacteria > Actinomycetota > Raoultibacter)
Projected from a reference pathway through KEGG orthologs, so not all of it need apply to this organism.
Class: Metabolism > Carbohydrate metabolism

Reactions
UDP-glucose <=> UDP-glucuronate. UDP-glucose + H2O + 2 NAD+ <=> UDP-glucuronate + 2 NADH + 2 H+ (R00286, EC 1.1.1.22). Catalysed by UDPglucose 6-dehydrogenase: rkpK (CE91St31_13290).
D-Glucose 1-phosphate => UDP-glucose. UTP + D-Glucose 1-phosphate <=> Diphosphate + UDP-glucose (R00289, EC 2.7.7.9). Catalysed by UTP--glucose-1-phosphate uridylyltransferase: CE91St31_27570.
L-Xylulose 1-phosphate <=> Glycerone phosphate + Glycolaldehyde (R01785, EC 4.1.2.19). Catalysed by rhamnulose-1-phosphate aldolase: rhaD (CE91St31_07620).
D-Ribulose 5-phosphate <=> D-Xylulose 5-phosphate (R01529, EC 5.1.3.1). Catalysed by ribulose-phosphate 3-epimerase: rpe (CE91St31_15420).
D-Ribitol 5-phosphate <=> D-Ribulose 5-phosphate. D-Ribitol 5-phosphate + NADP+ <=> D-Ribulose 5-phosphate + NADPH + H+ (R01525, EC 1.1.1.405). Catalysed by ribitol-5-phosphate 2-dehydrogenase (NADP+): CE91St31_00270.
D-Ribitol 5-phosphate <=> CDP-ribitol. CTP + D-Ribitol 5-phosphate <=> Diphosphate + CDP-ribitol (R02921, EC 2.7.7.40). Catalysed by D-ribitol-5-phosphate cytidylyltransferase: tarI (CE91St31_00260).
